Organism: Setaria italica
Source: PlantRegMap
Method: promoter scan with the factor's binding motif, no further support

Genes with the motif in their promoter (1072):
Seita.1G000600, Seita.1G001700, Seita.1G001800, Seita.1G004600, Seita.1G009300, Seita.1G018100, Seita.1G021600, Seita.1G022100, Seita.1G023200, Seita.1G029400, Seita.1G031700, Seita.1G041100, Seita.1G051900, Seita.1G052000, Seita.1G059700, Seita.1G061500, Seita.1G066100, Seita.1G067100, Seita.1G068500, Seita.1G084600, Seita.1G091300, Seita.1G091600, Seita.1G091800, Seita.1G094200, Seita.1G097300,
Seita.1G103300, Seita.1G105100, Seita.1G107300, Seita.1G109800, Seita.1G114300, Seita.1G116300, Seita.1G116400, Seita.1G127700, Seita.1G130700, Seita.1G131300, Seita.1G144300, Seita.1G145700, Seita.1G145800, Seita.1G153300, Seita.1G157300, Seita.1G159200, Seita.1G166200, Seita.1G174700, Seita.1G175200, Seita.1G179500, Seita.1G179800, Seita.1G183000, Seita.1G188000, Seita.1G188100, Seita.1G191100,
Seita.1G192400, Seita.1G196400, Seita.1G199500, Seita.1G201000, Seita.1G204900, Seita.1G206800, Seita.1G207200, Seita.1G211600, Seita.1G214400, Seita.1G217200, Seita.1G219600, Seita.1G222300, Seita.1G222600, Seita.1G234200, Seita.1G241700, Seita.1G251400, Seita.1G253400, Seita.1G266500, Seita.1G269000, Seita.1G269100, Seita.1G275700, Seita.1G276100, Seita.1G276200, Seita.1G280900, Seita.1G284900,
Seita.1G291500, Seita.1G292300, Seita.1G292600, Seita.1G293900, Seita.1G300100, Seita.1G303300, Seita.1G304500, Seita.1G309400, Seita.1G312400, Seita.1G313000, Seita.1G320300, Seita.1G322500, Seita.1G324900, Seita.1G327500, Seita.1G330100, Seita.1G330300, Seita.1G332800, Seita.1G337700, Seita.1G339300, Seita.1G345400, Seita.1G348300, Seita.1G348400, Seita.1G349900, Seita.1G357100, Seita.1G365900,
Seita.1G366900, Seita.1G371900, Seita.1G372300, Seita.1G372600, Seita.1G372700, Seita.1G373800, Seita.1G377000, Seita.1G379000, Seita.1G380100, Seita.2G000700, Seita.2G001000, Seita.2G003600, Seita.2G007900, Seita.2G008500, Seita.2G009600, Seita.2G012900, Seita.2G015200, Seita.2G015400, Seita.2G017500, Seita.2G017800, Seita.2G018100, Seita.2G018500, Seita.2G019100, Seita.2G019400, Seita.2G026700,
Seita.2G028800, Seita.2G037200, Seita.2G041500, Seita.2G046100, Seita.2G048000, Seita.2G048100, Seita.2G049700, Seita.2G053600, Seita.2G054900, Seita.2G055000, Seita.2G059000, Seita.2G059100, Seita.2G062000, Seita.2G065000, Seita.2G068700, Seita.2G070000, Seita.2G071200, Seita.2G072500, Seita.2G075600, Seita.2G081100, Seita.2G082600, Seita.2G084300, Seita.2G093100, Seita.2G095400, Seita.2G095500,
Seita.2G096500, Seita.2G097500, Seita.2G099000, Seita.2G099300, Seita.2G100400, Seita.2G103200, Seita.2G107100, Seita.2G108000, Seita.2G108400, Seita.2G110100, Seita.2G111900, Seita.2G115000, Seita.2G115800, Seita.2G117400, Seita.2G118800, Seita.2G123600, Seita.2G123800, Seita.2G125600, Seita.2G129700, Seita.2G138200, Seita.2G140100, Seita.2G140600, Seita.2G142900, Seita.2G143000, Seita.2G148400,
Seita.2G148800, Seita.2G152100, Seita.2G154400, Seita.2G154800, Seita.2G156000, Seita.2G161500, Seita.2G163300, Seita.2G165000, Seita.2G165100, Seita.2G169800, Seita.2G170400, Seita.2G170900, Seita.2G174300, Seita.2G182800, Seita.2G183200, Seita.2G188600, Seita.2G191700, Seita.2G193300, Seita.2G198500, Seita.2G200300, Seita.2G201000, Seita.2G203800, Seita.2G205700, Seita.2G212400, Seita.2G217900,
Seita.2G221200, Seita.2G227300, Seita.2G230300, Seita.2G231300, Seita.2G235200, Seita.2G242900, Seita.2G256200, Seita.2G257500, Seita.2G259200, Seita.2G265400, Seita.2G266200, Seita.2G283900, Seita.2G286900, Seita.2G302800, Seita.2G308700, Seita.2G310600, Seita.2G311500, Seita.2G314800, Seita.2G321200, Seita.2G322400, Seita.2G323400, Seita.2G324700, Seita.2G328500, Seita.2G329100, Seita.2G339300,
Seita.2G345600, Seita.2G347100, Seita.2G353900, Seita.2G360300, Seita.2G361600, Seita.2G362300, Seita.2G364200, Seita.2G364300, Seita.2G366500, Seita.2G371400, Seita.2G377600, Seita.2G382600, Seita.2G383600, Seita.2G383800, Seita.2G383900, Seita.2G384400, Seita.2G386900, Seita.2G388800, Seita.2G388900, Seita.2G389300, Seita.2G390900, Seita.2G393400, Seita.2G396000, Seita.2G405500, Seita.2G406900,
Seita.2G407300, Seita.2G417600, Seita.2G419700, Seita.2G424500, Seita.2G425400, Seita.2G429100, Seita.2G435400, Seita.2G437000, Seita.2G439300, Seita.2G440900, Seita.2G441200, Seita.3G002300, Seita.3G003300, Seita.3G006900, Seita.3G007400, Seita.3G007500, Seita.3G014100, Seita.3G016400, Seita.3G020900, Seita.3G023000, Seita.3G025100, Seita.3G029600, Seita.3G032000, Seita.3G033700, Seita.3G033900,
Seita.3G043600, Seita.3G043700, Seita.3G045100, Seita.3G053900, Seita.3G057000, Seita.3G059000, Seita.3G060600, Seita.3G064800, Seita.3G067200, Seita.3G067500, Seita.3G067800, Seita.3G069200, Seita.3G083000, Seita.3G084100, Seita.3G085600, Seita.3G093200, Seita.3G096300, Seita.3G098900, Seita.3G102300, Seita.3G103200, Seita.3G106600, Seita.3G113100, Seita.3G115400, Seita.3G115500, Seita.3G117300,
Seita.3G137000, Seita.3G137200, Seita.3G141400, Seita.3G147900, Seita.3G149900, Seita.3G153900, Seita.3G154100, Seita.3G158900, Seita.3G162400, Seita.3G163600, Seita.3G165200, Seita.3G183200, Seita.3G185100, Seita.3G187700, Seita.3G191100, Seita.3G192900, Seita.3G201100, Seita.3G203700, Seita.3G211300, Seita.3G214500, Seita.3G215100, Seita.3G218600, Seita.3G221700, Seita.3G223300, Seita.3G226700,
Seita.3G227700, Seita.3G232800, Seita.3G233200, Seita.3G246400, Seita.3G248100, Seita.3G251700, Seita.3G255300, Seita.3G257200, Seita.3G259000, Seita.3G264600, Seita.3G265600, Seita.3G269300, Seita.3G269900, Seita.3G271500, Seita.3G275700, Seita.3G293900, Seita.3G294600, Seita.3G299700, Seita.3G302200, Seita.3G305900, Seita.3G308300, Seita.3G309100, Seita.3G312300, Seita.3G312800, Seita.3G320100,
Seita.3G320900, Seita.3G321000, Seita.3G321300, Seita.3G324400, Seita.3G328000, Seita.3G331500, Seita.3G334900, Seita.3G335100, Seita.3G336600, Seita.3G338800, Seita.3G341300, Seita.3G341400, Seita.3G343500, Seita.3G344100, Seita.3G346700, Seita.3G349000, Seita.3G354400, Seita.3G356200, Seita.3G359000, Seita.3G364000, Seita.3G367500, Seita.3G370900, Seita.3G372400, Seita.3G372500, Seita.3G372600,
Seita.3G373100, Seita.3G376900, Seita.3G377000, Seita.3G380500, Seita.3G384100, Seita.3G384700, Seita.3G388400, Seita.3G390700, Seita.3G391000, Seita.3G393800, Seita.3G395100, Seita.3G396100, Seita.3G398400, Seita.3G400600, Seita.3G401100, Seita.3G404200, Seita.3G406200, Seita.3G407600, Seita.3G408900, Seita.3G409000, Seita.3G409100, Seita.4G000500, Seita.4G004400, Seita.4G007100, Seita.4G007200,
Seita.4G008600, Seita.4G008900, Seita.4G010000, Seita.4G015100, Seita.4G016000, Seita.4G023700, Seita.4G027100, Seita.4G033300, Seita.4G037000, Seita.4G041900, Seita.4G045500, Seita.4G052100, Seita.4G055400, Seita.4G064100, Seita.4G064300, Seita.4G073100, Seita.4G074100, Seita.4G077800, Seita.4G080600, Seita.4G082300, Seita.4G090800, Seita.4G103200, Seita.4G108300, Seita.4G109600, Seita.4G109900,
Seita.4G111900, Seita.4G116500, Seita.4G124100, Seita.4G124700, Seita.4G126200, Seita.4G129000, Seita.4G130200, Seita.4G132900, Seita.4G134600, Seita.4G139200, Seita.4G141300, Seita.4G144300, Seita.4G145800, Seita.4G149900, Seita.4G152200, Seita.4G152300, Seita.4G153500, Seita.4G156100, Seita.4G160300, Seita.4G162200, Seita.4G171600, Seita.4G176600, Seita.4G178300, Seita.4G179600, Seita.4G179800,
Seita.4G185000, Seita.4G186500, Seita.4G186900, Seita.4G194500, Seita.4G195000, Seita.4G207000, Seita.4G207100, Seita.4G216100, Seita.4G219000, Seita.4G220800, Seita.4G225700, Seita.4G229800, Seita.4G236900, Seita.4G241400, Seita.4G243000, Seita.4G248100, Seita.4G252400, Seita.4G252900, Seita.4G257600, Seita.4G261100, Seita.4G261200, Seita.4G263200, Seita.4G264700, Seita.4G266800, Seita.4G269800,
Seita.4G273400, Seita.4G278200, Seita.4G278300, Seita.4G285100, Seita.4G285900, Seita.4G286200, Seita.4G292000, Seita.5G001100, Seita.5G001500, Seita.5G001600, Seita.5G001800, Seita.5G004400, Seita.5G004600, Seita.5G006000, Seita.5G009000, Seita.5G010000, Seita.5G015400, Seita.5G018600, Seita.5G019300, Seita.5G026000, Seita.5G026100, Seita.5G028300, Seita.5G033600, Seita.5G033700, Seita.5G034700,
Seita.5G037600, Seita.5G038100, Seita.5G039900, Seita.5G045800, Seita.5G047400, Seita.5G054700, Seita.5G055100, Seita.5G055200, Seita.5G056400, Seita.5G064600, Seita.5G065700, Seita.5G068800, Seita.5G070600, Seita.5G071300, Seita.5G078600, Seita.5G079100, Seita.5G080000, Seita.5G083300, Seita.5G085500, Seita.5G087500, Seita.5G091400, Seita.5G098000, Seita.5G102900, Seita.5G105900, Seita.5G114000,
Seita.5G116100, Seita.5G116400, Seita.5G117400, Seita.5G118100, Seita.5G120400, Seita.5G124300, Seita.5G125700, Seita.5G125800, Seita.5G126800, Seita.5G128000, Seita.5G130400, Seita.5G130600, Seita.5G140300, Seita.5G152500, Seita.5G154500, Seita.5G154600, Seita.5G155300, Seita.5G155400, Seita.5G156500, Seita.5G161600, Seita.5G162000, Seita.5G162700, Seita.5G163900, Seita.5G167000, Seita.5G169300,
Seita.5G172100, Seita.5G174000, Seita.5G185400, Seita.5G188700, Seita.5G190600, Seita.5G193800, Seita.5G195100, Seita.5G202700, Seita.5G204100, Seita.5G207800, Seita.5G210200, Seita.5G210400, Seita.5G223100, Seita.5G223400, Seita.5G232800, Seita.5G237800, Seita.5G252400, Seita.5G255300, Seita.5G255900, Seita.5G262500, Seita.5G267800, Seita.5G268300, Seita.5G269300, Seita.5G269700, Seita.5G274800,
Seita.5G282700, Seita.5G293300, Seita.5G293500, Seita.5G293800, Seita.5G296800, Seita.5G302700, Seita.5G312600, Seita.5G315400, Seita.5G315600, Seita.5G322000, Seita.5G324200, Seita.5G324600, Seita.5G325000, Seita.5G333500, Seita.5G337400, Seita.5G342500, Seita.5G344800, Seita.5G347400, Seita.5G350900, Seita.5G351600, Seita.5G362300, Seita.5G370200, Seita.5G372500, Seita.5G379300, Seita.5G380800,
Seita.5G386500, Seita.5G394200, Seita.5G397800, Seita.5G411400, Seita.5G417400, Seita.5G417500, Seita.5G417600, Seita.5G419000, Seita.5G429100, Seita.5G431000, Seita.5G432000, Seita.5G434100, Seita.5G434800, Seita.5G436400, Seita.5G436500, Seita.5G440700, Seita.5G443000, Seita.5G444800, Seita.5G448500, Seita.5G449300, Seita.5G451300, Seita.5G453700, Seita.5G458300, Seita.5G459500, Seita.5G460400,
Seita.5G465600, Seita.5G465700, Seita.5G469800, Seita.6G001300, Seita.6G003500, Seita.6G004900, Seita.6G006100, Seita.6G006600, Seita.6G007900, Seita.6G009500, Seita.6G009700, Seita.6G010500, Seita.6G013100, Seita.6G013200, Seita.6G013300, Seita.6G017000, Seita.6G020800, Seita.6G023000, Seita.6G025400, Seita.6G037900, Seita.6G038000, Seita.6G038400, Seita.6G038500, Seita.6G044400, Seita.6G050900,
Seita.6G055700, Seita.6G065300, Seita.6G068100, Seita.6G068300, Seita.6G069500, Seita.6G069600, Seita.6G073100, Seita.6G073600, Seita.6G073700, Seita.6G078600, Seita.6G079100, Seita.6G084900, Seita.6G085700, Seita.6G087300, Seita.6G091000, Seita.6G092300, Seita.6G092500, Seita.6G094600, Seita.6G094800, Seita.6G098600, Seita.6G099800, Seita.6G112500, Seita.6G114600, Seita.6G116500, Seita.6G116800,
Seita.6G124500, Seita.6G133700, Seita.6G137900, Seita.6G140200, Seita.6G141900, Seita.6G148800, Seita.6G152400, Seita.6G154900, Seita.6G157000, Seita.6G162000, Seita.6G163700, Seita.6G166300, Seita.6G168800, Seita.6G169900, Seita.6G170200, Seita.6G170400, Seita.6G173100, Seita.6G173200, Seita.6G175700, Seita.6G182800, Seita.6G184600, Seita.6G188300, Seita.6G190800, Seita.6G192100, Seita.6G197800,
Seita.6G204600, Seita.6G205000, Seita.6G211900, Seita.6G212800, Seita.6G213500, Seita.6G213700, Seita.6G216500, Seita.6G221800, Seita.6G222500, Seita.6G226100, Seita.6G226200, Seita.6G226400, Seita.6G240100, Seita.6G241800, Seita.6G248400, Seita.6G252400, Seita.6G253300, Seita.6G254700, Seita.7G001100, Seita.7G004900, Seita.7G009400, Seita.7G012200, Seita.7G012700, Seita.7G013400, Seita.7G016100,
Seita.7G016300, Seita.7G018800, Seita.7G023600, Seita.7G029500, Seita.7G032800, Seita.7G035800, Seita.7G035900, Seita.7G049600, Seita.7G068400, Seita.7G087400, Seita.7G088400, Seita.7G095000, Seita.7G100300, Seita.7G104000, Seita.7G104400, Seita.7G106100, Seita.7G107400, Seita.7G110400, Seita.7G113100, Seita.7G123600, Seita.7G124400, Seita.7G133900, Seita.7G134200, Seita.7G135700, Seita.7G135800,
Seita.7G138900, Seita.7G146600, Seita.7G149300, Seita.7G151600, Seita.7G164700, Seita.7G166400, Seita.7G167000, Seita.7G167100, Seita.7G169700, Seita.7G176200, Seita.7G181600, Seita.7G192300, Seita.7G194000, Seita.7G197200, Seita.7G203100, Seita.7G203800, Seita.7G211700, Seita.7G215500, Seita.7G225200, Seita.7G240900, Seita.7G243600, Seita.7G243800, Seita.7G244100, Seita.7G244300, Seita.7G245800,
Seita.7G246300, Seita.7G249000, Seita.7G260800, Seita.7G262400, Seita.7G263400, Seita.7G265700, Seita.7G266000, Seita.7G277600, Seita.7G279900, Seita.7G282200, Seita.7G288300, Seita.7G292500, Seita.7G298000, Seita.7G299400, Seita.7G302300, Seita.7G303000, Seita.7G307100, Seita.7G308600, Seita.7G311700, Seita.7G312400, Seita.7G317600, Seita.7G317700, Seita.7G320600, Seita.7G321600, Seita.7G330300,
Seita.7G330800, Seita.7G333400, Seita.7G335600, Seita.7G335900, Seita.8G004000, Seita.8G005100, Seita.8G006300, Seita.8G007500, Seita.8G008100, Seita.8G008500, Seita.8G011200, Seita.8G012100, Seita.8G012700, Seita.8G016000, Seita.8G021200, Seita.8G021700, Seita.8G022800, Seita.8G023000, Seita.8G023100, Seita.8G024800, Seita.8G027900, Seita.8G032300, Seita.8G033200, Seita.8G033900, Seita.8G034700,
Seita.8G039200, Seita.8G039700, Seita.8G054000, Seita.8G055800, Seita.8G057300, Seita.8G059900, Seita.8G067700, Seita.8G069700, Seita.8G073300, Seita.8G073800, Seita.8G074700, Seita.8G085200, Seita.8G089100, Seita.8G089600, Seita.8G098000, Seita.8G102600, Seita.8G104800, Seita.8G106800, Seita.8G108800, Seita.8G110300, Seita.8G111500, Seita.8G118000, Seita.8G118400, Seita.8G120300, Seita.8G121400,
Seita.8G123600, Seita.8G125200, Seita.8G127100, Seita.8G127200, Seita.8G132100, Seita.8G132600, Seita.8G132700, Seita.8G133500, Seita.8G134800, Seita.8G141300, Seita.8G142600, Seita.8G149400, Seita.8G150600, Seita.8G153400, Seita.8G161100, Seita.8G161400, Seita.8G164900, Seita.8G165200, Seita.8G165400, Seita.8G165500, Seita.8G167200, Seita.8G168300, Seita.8G170000, Seita.8G170800, Seita.8G171400,
Seita.8G173200, Seita.8G176800, Seita.8G177200, Seita.8G178000, Seita.8G178400, Seita.8G179200, Seita.8G181600, Seita.8G189300, Seita.8G190800, Seita.8G199300, Seita.8G200000, Seita.8G201500, Seita.8G203100, Seita.8G203400, Seita.8G205000, Seita.8G209500, Seita.8G209800, Seita.8G210800, Seita.8G210900, Seita.8G211000, Seita.8G212900, Seita.8G221200, Seita.8G236200, Seita.8G237300, Seita.8G249600,
Seita.8G250400, Seita.8G251300, Seita.8G251400, Seita.8G251800, Seita.8G252000, Seita.8G252300, Seita.8G252400, Seita.8G253000, Seita.9G000500, Seita.9G000600, Seita.9G001600, Seita.9G002300, Seita.9G009400, Seita.9G009700, Seita.9G009800, Seita.9G009900, Seita.9G014000, Seita.9G014800, Seita.9G015600, Seita.9G023300, Seita.9G027200, Seita.9G029500, Seita.9G029600, Seita.9G030200, Seita.9G041600,
Seita.9G046100, Seita.9G046800, Seita.9G048000, Seita.9G051800, Seita.9G052000, Seita.9G058200, Seita.9G064500, Seita.9G065800, Seita.9G073700, Seita.9G074300, Seita.9G075700, Seita.9G083100, Seita.9G083500, Seita.9G088500, Seita.9G096000, Seita.9G098600, Seita.9G099600, Seita.9G107500, Seita.9G115000, Seita.9G117200, Seita.9G117800, Seita.9G124200, Seita.9G140400, Seita.9G143700, Seita.9G148600,
Seita.9G150900, Seita.9G151100, Seita.9G156000, Seita.9G160400, Seita.9G167700, Seita.9G171800, Seita.9G171900, Seita.9G174000, Seita.9G177600, Seita.9G187300, Seita.9G188200, Seita.9G188800, Seita.9G194800, Seita.9G195700, Seita.9G203500, Seita.9G212400, Seita.9G214000, Seita.9G214800, Seita.9G215400, Seita.9G222800, Seita.9G223300, Seita.9G239300, Seita.9G243400, Seita.9G244600, Seita.9G244900,
Seita.9G245300, Seita.9G245500, Seita.9G245900, Seita.9G246100, Seita.9G251300, Seita.9G260300, Seita.9G264600, Seita.9G267200, Seita.9G270400, Seita.9G271400, Seita.9G272100, Seita.9G275200, Seita.9G279500, Seita.9G282700, Seita.9G284100, Seita.9G286400, Seita.9G287200, Seita.9G290200, Seita.9G291000, Seita.9G294100, Seita.9G296500, Seita.9G299800, Seita.9G303000, Seita.9G308000, Seita.9G321700,
Seita.9G323400, Seita.9G330400, Seita.9G331100, Seita.9G335500, Seita.9G335800, Seita.9G337600, Seita.9G338800, Seita.9G340300, Seita.9G364100, Seita.9G368800, Seita.9G371000, Seita.9G379700, Seita.9G383500, Seita.9G386800, Seita.9G391400, Seita.9G395700, Seita.9G398500, Seita.9G400900, Seita.9G402500, Seita.9G404200, Seita.9G405600, Seita.9G408600, Seita.9G413300, Seita.9G414200, Seita.9G429700,
Seita.9G439300, Seita.9G443900, Seita.9G449700, Seita.9G453000, Seita.9G455400, Seita.9G464800, Seita.9G465500, Seita.9G469400, Seita.9G472600, Seita.9G473500, Seita.9G480000, Seita.9G481200, Seita.9G482100, Seita.9G484300, Seita.9G489500, Seita.9G493000, Seita.9G494700, Seita.9G495000, Seita.9G497300, Seita.9G498900, Seita.9G514900, Seita.9G515000, Seita.9G519500, Seita.9G524600, Seita.9G526200,
Seita.9G530100, Seita.9G538600, Seita.9G547500, Seita.9G548600, Seita.9G552300, Seita.9G556400, Seita.9G560000, Seita.9G563800, Seita.9G564500, Seita.9G568900, Seita.9G570900, Seita.9G579600, Seita.9G579700, Seita.J001200, Seita.J002500, Seita.J003100, Seita.J012300, Seita.J012600, Seita.J023000, Seita.J027500, Seita.J027900, Seita.J029400

Regulon: Seita.4G243700 targets
